Organism: Solidesulfovibrio carbinoliphilus subsp. oakridgensis. Proteins placed by automatic annotation (unreviewed entries).

Sub-pathway: 5-phospho-alpha-D-ribose 1-diphosphate from D-ribose 5-phosphate (route I)
Step 1 of 1: ribose-phosphate diphosphokinase (EC 2.7.6.1). Genes: prs (DFW101_1164, G7Q4F1)
  D-ribose 5-phosphate + ATP = 5-phospho-alpha-D-ribose 1-diphosphate + AMP + H(+) [RHEA:15609]

Pathway: 5-phospho-alpha-D-ribose 1-diphosphate biosynthesis (metabolic intermediate biosynthesis) in Solidesulfovibrio carbinoliphilus subsp. oakridgensis.
